Carnitine shuttle (peroxisomal) in Capra hircus
Subsystem of 9925 (GEMsforTrophicLevels), a genome-scale metabolic model of Capra hircus. It holds 8 reactions and 7 genes.

- L-carnitine [cytosol] + malonyl-carnitin [peroxisome] ⇌ L-carnitine [peroxisome] + malonyl-carnitin [cytosol]. HMR_3027, no gene assigned. PMID 14598172, 18406340, 6361812, 8132483, 1735445, 1988962, 2351134, 2355017, 7892212.
- CoA + malonyl-carnitin ⇌ L-carnitine + malonyl-CoA in the peroxisome. HMR_3028 (EC 2.3.1.21), encoded by CPT1A or CPT1B or CPT1C. PMID 1735445, 1988962, 2355017, 6361812, 7892212.
- L-carnitine [cytosol] + O-acetylcarnitine [peroxisome] ⇌ L-carnitine [peroxisome] + O-acetylcarnitine [cytosol]. HMR_3029, encoded by CRAT. PMID 14598172, 1735445, 18406340, 1988962, 2351134, 2355017, 6361812, 7892212, 8132483.
- CoA + O-acetylcarnitine ⇌ acetyl-CoA + L-carnitine in the peroxisome. HMR_3030 (EC 2.3.1.7), encoded by CRAT. PMID 2351134, 12562770, 14598172, 6361812, 8132483.
- L-carnitine [cytosol] + L-octanoylcarnitine [peroxisome] ⇌ L-carnitine [peroxisome] + L-octanoylcarnitine [cytosol]. HMR_3033, encoded by SLC25A20 or SLC25A29. PMID 14598172, 18406340, 6361812, 8132483, 1735445, 1988962, 2351134, 2355017, 7892212.
- CoA + L-octanoylcarnitine ⇌ L-carnitine + octanoyl-CoA in the peroxisome. HMR_3034 (EC 2.3.1.137), encoded by CROT. PMID 1735445, 1988962, 2355017, 6361812, 7892212.
- L-carnitine [cytosol] + O-propanoylcarnitine [peroxisome] ⇌ L-carnitine [peroxisome] + O-propanoylcarnitine [cytosol]. HMR_3035, encoded by SLC25A20 or SLC25A29.
- CoA + O-propanoylcarnitine ⇌ L-carnitine + propanoyl-CoA in the peroxisome. HMR_3037 (EC 2.3.1.137), encoded by CRAT. PMID 2351134, 12562770.